Organism: Oropetium thomaeum
Source: MapMan bin assignment (PLAZA 5.0)

Component AN3/GIF (1):
Ot_Chr4_g07465

Component BRD (2):
Ot_Chr7_g13445, Ot_Chr4_g22636

Component BCL7B (2):
Ot_Chr2_gn32305, Ot_Chr9_gn39691

Component GLTSCR (2):
Ot_Chr10_g26673, Ot_Chr6_g08777

MapMan bin: Chromatin organisation > nucleosome remodeling > SWI/SNF chromatin remodeling complexes > BAF-type modules
Identifier: 12.4.1.2
Parent bin: Chromatin organisation > nucleosome remodeling > SWI/SNF chromatin remodeling complexes
Child terms with annotated genes: Chromatin organisation > nucleosome remodeling > SWI/SNF chromatin remodeling complexes > BAF-type modules > component AN3/GIF (1); Chromatin organisation > nucleosome remodeling > SWI/SNF chromatin remodeling complexes > BAF-type modules > component BRD (2); Chromatin organisation > nucleosome remodeling > SWI/SNF chromatin remodeling complexes > BAF-type modules > component BCL7B (2); Chromatin organisation > nucleosome remodeling > SWI/SNF chromatin remodeling complexes > BAF-type modules > component GLTSCR (2)
